# Cell wall organisation > pectin > rhamnogalacturonan I > modification and degradation

Organism: Fragaria vesca
Source: MapMan bin assignment (PLAZA 5.0)

Cell wall organisation > pectin > rhamnogalacturonan I > modification and degradation > rhamnogalacturonan-I galactose oxidase (RUBY) (4):
- FvH4_2g08320
- FvH4_2g08340
- FvH4_2g39130
- FvH4_2g39150

Cell wall organisation > pectin > rhamnogalacturonan I > modification and degradation > rhamnogalacturonan-I O-acetyltransferase (TBL) (2):
- FvH4_4g14780
- FvH4_2g23720

Cell wall organisation > pectin > rhamnogalacturonan I > modification and degradation > beta-galactosidase (BGAL) (16):
FvH4_1g07401, FvH4_1g07410, FvH4_1g09120, FvH4_1g09190, FvH4_1g12350, FvH4_1g25140, FvH4_1g26380, FvH4_2g01270, FvH4_2g09820, FvH4_2g27470, FvH4_2g39200, FvH4_3g32630, FvH4_4g13490, FvH4_4g13900, FvH4_6g33260, FvH4_6g33540

Cell wall organisation > pectin > rhamnogalacturonan I > modification and degradation > alpha-L-arabinofuranosidase activities (9):
- FvH4_1g18940
- FvH4_1g29140
- FvH4_2g04280
- FvH4_3g05990
- FvH4_4g19350
- FvH4_5g30690
- FvH4_5g30710
- FvH4_5g37840
- FvH4_5g39430

Cell wall organisation > pectin > rhamnogalacturonan I > modification and degradation > glycosyltransferase (MUCI70) (1):
FvH4_3g09110

Identifier: 21.3.2.2
Parent bin: Cell wall organisation > pectin > rhamnogalacturonan I
Child terms with annotated genes: Cell wall organisation > pectin > rhamnogalacturonan I > modification and degradation > rhamnogalacturonan-I galactose oxidase (RUBY) (4); Cell wall organisation > pectin > rhamnogalacturonan I > modification and degradation > rhamnogalacturonan-I O-acetyltransferase (TBL) (2); Cell wall organisation > pectin > rhamnogalacturonan I > modification and degradation > beta-galactosidase (BGAL) (16); Cell wall organisation > pectin > rhamnogalacturonan I > modification and degradation > alpha-L-arabinofuranosidase activities (9); Cell wall organisation > pectin > rhamnogalacturonan I > modification and degradation > glycosyltransferase (MUCI70) (1)
